EMBL GEMs Kutzneria albida DSM 43870: Central Metabolism
Organism: Kutzneria albida DSM 43870
6 reactions and 10 genes.
The model file names no subsystems; reactions are grouped by the subsystem or pathway that their identifiers have in BiGG, VMH, KEGG or MetaCyc, so a group may be only a fragment of its pathway.

reaction | equation | compartment | EC | gene rule | PMID
Glycerol-3-phosphate dehydrogenase (FAD) | FAD + Glycerol 3-phosphate => Dihydroxyacetone phosphate + FADH2 | cytosol | 1.1.99.5 | WP_025356316.1 | -
Gamma-hydroxybutyrate dehydrogenase (NADPH) | H+ + NADPH + Succinic semialdehyde <=> Gamma-hydroxybutyrate + NADP+ | cytosol | 1.1.1.-, 1.1.1. | WP_025357846.1 | -
Inositol 2-dehydrogenase | Myo-Inositol + NAD+ => H+ + NADH + 2-Inosose | cytosol | 1.1.1.18 | WP_025355377.1 or WP_025356607.1 | -
3-oxoacid CoA-transferase (Succinyl-CoA: acetoacetate) | Acetoacetate + Succinyl-CoA => Acetoacetyl-CoA + Succinate | cytosol | 2.8.3.5 | WP_025353854.1 and WP_035966728.1 | -
Fumarate reductase / succinate dehydrogenase (irreversible) (periplasmic, membrane potential dissipating) | Menaquinone 8 [cytosol] + Succinate [cytosol] + 2 H+ [periplasm] => Fumarate [cytosol] + 2 H+ [cytosol] + Menaquinol 8 [cytosol] | several | - | WP_025356683.1 and WP_030108538.1 and WP_081789892.1 | -
Pyruvate,phosphate dikinase. | ATP + Phosphate + Pyruvate => AMP + H+ + Phosphoenolpyruvate + Diphosphate | cytosol | 2.7.9.1 | WP_025359112.1 | -